OPUNC06G24880 targets
Oryza punctata, PlantRegMap

Method: promoter scan with the factor's binding motif, no further support

Genes with the motif in their promoter (1093):
EPlOPUG00000000016, EPlOPUG00000000017, EPlOPUG00000000018, EPlOPUG00000000113, EPlOPUG00000000319, EPlOPUG00000000376, EPlOPUG00000000413, EPlOPUG00000000417, EPlOPUG00000000456, EPlOPUG00000000461, EPlOPUG00000000538, EPlOPUG00000000605, EPlOPUG00000000692, EPlOPUG00000000694, EPlOPUG00000000732, EPlOPUG00000000754, EPlOPUG00000000788, EPlOPUG00000000789, EPlOPUG00000000822, EPlOPUG00000000860, EPlOPUG00000000948, EPlOPUG00000000968, EPlOPUG00000001012, EPlOPUG00000001014, EPlOPUG00000001047,
EPlOPUG00000001049, EPlOPUG00000001056, EPlOPUG00000001187, EPlOPUG00000001211, EPlOPUG00000001230, EPlOPUG00000001255, EPlOPUG00000001256, EPlOPUG00000001316, EPlOPUG00000001318, EPlOPUG00000001335, EPlOPUG00000001362, EPlOPUG00000001395, EPlOPUG00000001396, EPlOPUG00000001397, EPlOPUG00000001412, EPlOPUG00000001416, EPlOPUG00000001417, EPlOPUG00000001437, EPlOPUG00000001445, EPlOPUG00000001447, EPlOPUG00000001463, EPlOPUG00000001465, EPlOPUG00000001477, EPlOPUG00000001487, EPlOPUG00000001510,
EPlOPUG00000001602, EPlOPUG00000001603, EPlOPUG00000001612, EPlOPUG00000001700, EPlOPUG00000001737, EPlOPUG00000001738, EPlOPUG00000001739, EPlOPUG00000001765, EPlOPUG00000001808, EPlOPUG00000001825, EPlOPUG00000001849, EPlOPUG00000001869, EPlOPUG00000001871, EPlOPUG00000001885, EPlOPUG00000001901, EPlOPUG00000001965, EPlOPUG00000001967, EPlOPUG00000001978, EPlOPUG00000002025, EPlOPUG00000002089, EPlOPUG00000002098, EPlOPUG00000002120, EPlOPUG00000002140, EPlOPUG00000002142, EPlOPUG00000002143,
EPlOPUG00000002146, EPlOPUG00000002147, EPlOPUG00000002185, EPlOPUG00000002191, EPlOPUG00000002192, EPlOPUG00000002197, EPlOPUG00000002198, EPlOPUG00000002225, EPlOPUG00000002240, EPlOPUG00000002241, EPlOPUG00000002282, EPlOPUG00000002312, EPlOPUG00000002313, EPlOPUG00000002314, EPlOPUG00000002379, EPlOPUG00000002380, EPlOPUG00000002381, EPlOPUG00000002425, EPlOPUG00000002433, EPlOPUG00000002434, EPlOPUG00000002478, EPlOPUG00000002529, EPlOPUG00000002545, EPlOPUG00000002556, EPlOPUG00000002566,
EPlOPUG00000002607, EPlOPUG00000002760, EPlOPUG00000002770, EPlOPUG00000002777, EPlOPUG00000002787, EPlOPUG00000002794, EPlOPUG00000002817, EPlOPUG00000002869, EPlOPUG00000002906, EPlOPUG00000002931, EPlOPUG00000003017, EPlOPUG00000003082, EPlOPUG00000003092, EPlOPUG00000003105, EPlOPUG00000003154, EPlOPUG00000003176, EPlOPUG00000003195, EPlOPUG00000003308, EPlOPUG00000003309, EPlOPUG00000003350, EPlOPUG00000003365, EPlOPUG00000003378, EPlOPUG00000003383, EPlOPUG00000003384, EPlOPUG00000003385,
EPlOPUG00000003511, EPlOPUG00000003524, EPlOPUG00000003576, EPlOPUG00000003622, EPlOPUG00000003633, EPlOPUG00000003660, EPlOPUG00000003765, EPlOPUG00000003839, EPlOPUG00000003864, EPlOPUG00000003865, EPlOPUG00000003877, EPlOPUG00000003916, EPlOPUG00000003924, EPlOPUG00000003996, EPlOPUG00000004016, EPlOPUG00000004036, EPlOPUG00000004039, EPlOPUG00000004232, EPlOPUG00000004255, EPlOPUG00000004264, EPlOPUG00000004267, EPlOPUG00000004276, EPlOPUG00000004277, EPlOPUG00000004281, EPlOPUG00000004282,
EPlOPUG00000004287, EPlOPUG00000004301, EPlOPUG00000004388, EPlOPUG00000004486, EPlOPUG00000004496, EPlOPUG00000004692, EPlOPUG00000004785, EPlOPUG00000004829, EPlOPUG00000004901, EPlOPUG00000004943, EPlOPUG00000005021, EPlOPUG00000005059, EPlOPUG00000005066, EPlOPUG00000005105, EPlOPUG00000005143, EPlOPUG00000005180, EPlOPUG00000005186, frk1, OPUNC01G00010, OPUNC01G00430, OPUNC01G01090, OPUNC01G01720, OPUNC01G01730, OPUNC01G02010, OPUNC01G02170,
OPUNC01G02250, OPUNC01G02580, OPUNC01G02730, OPUNC01G02830, OPUNC01G04530, OPUNC01G04630, OPUNC01G04880, OPUNC01G05530, OPUNC01G06920, OPUNC01G07120, OPUNC01G07240, OPUNC01G07960, OPUNC01G07980, OPUNC01G08000, OPUNC01G08550, OPUNC01G08790, OPUNC01G09030, OPUNC01G09160, OPUNC01G09210, OPUNC01G09370, OPUNC01G10460, OPUNC01G11080, OPUNC01G11160, OPUNC01G11270, OPUNC01G11560,
OPUNC01G11580, OPUNC01G11700, OPUNC01G11770, OPUNC01G12220, OPUNC01G12390, OPUNC01G12430, OPUNC01G12540, OPUNC01G12570, OPUNC01G13250, OPUNC01G13710, OPUNC01G14130, OPUNC01G14170, OPUNC01G14700, OPUNC01G15710, OPUNC01G16090, OPUNC01G16120, OPUNC01G16290, OPUNC01G16650, OPUNC01G16730, OPUNC01G17150, OPUNC01G17270, OPUNC01G17430, OPUNC01G18210, OPUNC01G18800, OPUNC01G19020,
OPUNC01G19160, OPUNC01G19940, OPUNC01G19970, OPUNC01G20010, OPUNC01G20070, OPUNC01G20150, OPUNC01G20220, OPUNC01G20580, OPUNC01G20970, OPUNC01G21280, OPUNC01G21450, OPUNC01G21750, OPUNC01G21980, OPUNC01G21990, OPUNC01G22200, OPUNC01G22250, OPUNC01G22280, OPUNC01G22350, OPUNC01G23230, OPUNC01G23250, OPUNC01G23280, OPUNC01G23790, OPUNC01G25270, OPUNC01G25290, OPUNC01G25510,
OPUNC01G25920, OPUNC01G26780, OPUNC01G27090, OPUNC01G27340, OPUNC01G28200, OPUNC01G28990, OPUNC01G29260, OPUNC01G29750, OPUNC01G30100, OPUNC01G31350, OPUNC01G32120, OPUNC01G32150, OPUNC01G32740, OPUNC01G32750, OPUNC01G33000, OPUNC01G33510, OPUNC01G34310, OPUNC01G34870, OPUNC01G35510, OPUNC01G36040, OPUNC01G36260, OPUNC01G36520, OPUNC01G36670, OPUNC01G37220, OPUNC01G37390,
OPUNC01G38130, OPUNC01G38440, OPUNC01G38480, OPUNC01G38530, OPUNC01G38550, OPUNC01G38740, OPUNC01G38850, OPUNC01G38860, OPUNC01G39050, OPUNC01G39470, OPUNC01G39780, OPUNC01G40200, OPUNC01G40210, OPUNC01G40250, OPUNC01G40260, OPUNC01G40600, OPUNC01G40630, OPUNC01G40650, OPUNC01G40670, OPUNC01G40730, OPUNC01G41130, OPUNC01G41140, OPUNC01G41280, OPUNC01G41490, OPUNC01G42750,
OPUNC01G43690, OPUNC01G43740, OPUNC01G43990, OPUNC01G44560, OPUNC01G44660, OPUNC01G44890, OPUNC02G00040, OPUNC02G00140, OPUNC02G00900, OPUNC02G00910, OPUNC02G01350, OPUNC02G01680, OPUNC02G01820, OPUNC02G01960, OPUNC02G02180, OPUNC02G02270, OPUNC02G02280, OPUNC02G03350, OPUNC02G03890, OPUNC02G03990, OPUNC02G04020, OPUNC02G04060, OPUNC02G04590, OPUNC02G04720, OPUNC02G05590,
OPUNC02G05650, OPUNC02G06040, OPUNC02G06670, OPUNC02G06730, OPUNC02G06830, OPUNC02G07020, OPUNC02G08660, OPUNC02G09360, OPUNC02G09500, OPUNC02G09840, OPUNC02G11370, OPUNC02G11390, OPUNC02G11940, OPUNC02G12200, OPUNC02G12530, OPUNC02G12540, OPUNC02G12780, OPUNC02G12900, OPUNC02G13030, OPUNC02G13530, OPUNC02G13830, OPUNC02G13970, OPUNC02G14380, OPUNC02G14400, OPUNC02G15620,
OPUNC02G15690, OPUNC02G16050, OPUNC02G16660, OPUNC02G17370, OPUNC02G18000, OPUNC02G18830, OPUNC02G20110, OPUNC02G20320, OPUNC02G20360, OPUNC02G21550, OPUNC02G21580, OPUNC02G21630, OPUNC02G21890, OPUNC02G21930, OPUNC02G22030, OPUNC02G22140, OPUNC02G22580, OPUNC02G23090, OPUNC02G23480, OPUNC02G23540, OPUNC02G24900, OPUNC02G25500, OPUNC02G26150, OPUNC02G26290, OPUNC02G27090,
OPUNC02G27490, OPUNC02G29140, OPUNC02G29320, OPUNC02G29370, OPUNC02G29950, OPUNC02G30140, OPUNC02G30260, OPUNC02G31090, OPUNC02G31630, OPUNC02G32460, OPUNC02G33770, OPUNC02G34200, OPUNC02G35280, OPUNC02G35290, OPUNC02G35740, OPUNC03G00120, OPUNC03G00960, OPUNC03G01310, OPUNC03G01320, OPUNC03G02040, OPUNC03G02770, OPUNC03G03310, OPUNC03G03320, OPUNC03G04350, OPUNC03G04430,
OPUNC03G04600, OPUNC03G04680, OPUNC03G05040, OPUNC03G05640, OPUNC03G05840, OPUNC03G06020, OPUNC03G07590, OPUNC03G07800, OPUNC03G08260, OPUNC03G09200, OPUNC03G09240, OPUNC03G09560, OPUNC03G09580, OPUNC03G09610, OPUNC03G09760, OPUNC03G09770, OPUNC03G10300, OPUNC03G10410, OPUNC03G11220, OPUNC03G11930, OPUNC03G12190, OPUNC03G12770, OPUNC03G12970, OPUNC03G13930, OPUNC03G14640,
OPUNC03G15620, OPUNC03G16700, OPUNC03G17180, OPUNC03G17280, OPUNC03G17330, OPUNC03G18430, OPUNC03G18630, OPUNC03G18750, OPUNC03G18770, OPUNC03G19470, OPUNC03G19950, OPUNC03G20350, OPUNC03G20610, OPUNC03G20740, OPUNC03G21000, OPUNC03G21040, OPUNC03G21110, OPUNC03G21390, OPUNC03G21460, OPUNC03G21830, OPUNC03G21880, OPUNC03G21930, OPUNC03G22030, OPUNC03G22270, OPUNC03G22930,
OPUNC03G23830, OPUNC03G23990, OPUNC03G24300, OPUNC03G24460, OPUNC03G25840, OPUNC03G26060, OPUNC03G26110, OPUNC03G26160, OPUNC03G26410, OPUNC03G26450, OPUNC03G26670, OPUNC03G27020, OPUNC03G27550, OPUNC03G27980, OPUNC03G28520, OPUNC03G28590, OPUNC03G28610, OPUNC03G28900, OPUNC03G29470, OPUNC03G29580, OPUNC03G29600, OPUNC03G30150, OPUNC03G31280, OPUNC03G31340, OPUNC03G31480,
OPUNC03G32800, OPUNC03G32880, OPUNC03G33400, OPUNC03G33410, OPUNC03G33460, OPUNC03G33640, OPUNC03G33720, OPUNC03G34660, OPUNC03G35470, OPUNC03G35540, OPUNC03G36270, OPUNC03G36420, OPUNC03G36470, OPUNC03G36640, OPUNC03G37560, OPUNC03G38650, OPUNC03G38870, OPUNC04G00660, OPUNC04G00740, OPUNC04G00750, OPUNC04G00930, OPUNC04G01020, OPUNC04G01030, OPUNC04G01190, OPUNC04G01380,
OPUNC04G01500, OPUNC04G01930, OPUNC04G02070, OPUNC04G02410, OPUNC04G02490, OPUNC04G03070, OPUNC04G03770, OPUNC04G04700, OPUNC04G04760, OPUNC04G04770, OPUNC04G04800, OPUNC04G04810, OPUNC04G05020, OPUNC04G05570, OPUNC04G05700, OPUNC04G05850, OPUNC04G05860, OPUNC04G05950, OPUNC04G06460, OPUNC04G06780, OPUNC04G06920, OPUNC04G06950, OPUNC04G07620, OPUNC04G08080, OPUNC04G08110,
OPUNC04G08400, OPUNC04G08600, OPUNC04G09140, OPUNC04G10210, OPUNC04G10950, OPUNC04G10990, OPUNC04G11350, OPUNC04G11360, OPUNC04G11420, OPUNC04G11610, OPUNC04G11870, OPUNC04G11930, OPUNC04G12000, OPUNC04G12110, OPUNC04G12120, OPUNC04G12180, OPUNC04G12210, OPUNC04G12290, OPUNC04G12850, OPUNC04G13620, OPUNC04G14030, OPUNC04G14210, OPUNC04G15120, OPUNC04G15190, OPUNC04G15740,
OPUNC04G16070, OPUNC04G16310, OPUNC04G16320, OPUNC04G16540, OPUNC04G16880, OPUNC04G17720, OPUNC04G18100, OPUNC04G18120, OPUNC04G18360, OPUNC04G19530, OPUNC04G19840, OPUNC04G20270, OPUNC04G21300, OPUNC04G21790, OPUNC04G22100, OPUNC04G22140, OPUNC04G22200, OPUNC04G22230, OPUNC04G22810, OPUNC04G23370, OPUNC04G24230, OPUNC04G24870, OPUNC04G24900, OPUNC04G26300, OPUNC04G26390,
OPUNC04G26520, OPUNC04G26660, OPUNC04G26840, OPUNC04G27720, OPUNC04G28060, OPUNC04G28240, OPUNC04G28270, OPUNC04G28450, OPUNC05G00060, OPUNC05G00180, OPUNC05G00720, OPUNC05G01520, OPUNC05G01710, OPUNC05G01760, OPUNC05G02220, OPUNC05G02620, OPUNC05G02710, OPUNC05G03630, OPUNC05G03640, OPUNC05G04520, OPUNC05G04730, OPUNC05G04770, OPUNC05G04870, OPUNC05G05050, OPUNC05G05410,
OPUNC05G05550, OPUNC05G05560, OPUNC05G05570, OPUNC05G05850, OPUNC05G06030, OPUNC05G06110, OPUNC05G06470, OPUNC05G06500, OPUNC05G06600, OPUNC05G06620, OPUNC05G08600, OPUNC05G09110, OPUNC05G09230, OPUNC05G09920, OPUNC05G09930, OPUNC05G09950, OPUNC05G11080, OPUNC05G11160, OPUNC05G11580, OPUNC05G11710, OPUNC05G11770, OPUNC05G11800, OPUNC05G11990, OPUNC05G12000, OPUNC05G12220,
OPUNC05G12620, OPUNC05G13620, OPUNC05G14320, OPUNC05G14960, OPUNC05G15600, OPUNC05G16460, OPUNC05G16690, OPUNC05G16920, OPUNC05G17010, OPUNC05G18120, OPUNC05G18210, OPUNC05G18640, OPUNC05G18900, OPUNC05G19280, OPUNC05G20220, OPUNC05G20340, OPUNC05G20950, OPUNC05G21720, OPUNC05G22100, OPUNC05G22280, OPUNC05G22640, OPUNC05G22780, OPUNC05G22800, OPUNC05G22980, OPUNC05G23030,
OPUNC05G23760, OPUNC05G24160, OPUNC05G24650, OPUNC05G24810, OPUNC05G25030, OPUNC05G25210, OPUNC05G25460, OPUNC05G25780, OPUNC05G25840, OPUNC06G00280, OPUNC06G00560, OPUNC06G02420, OPUNC06G02700, OPUNC06G02870, OPUNC06G03020, OPUNC06G03180, OPUNC06G03190, OPUNC06G03570, OPUNC06G04270, OPUNC06G04280, OPUNC06G04560, OPUNC06G04810, OPUNC06G04990, OPUNC06G05070, OPUNC06G05140,
OPUNC06G05340, OPUNC06G06060, OPUNC06G06950, OPUNC06G06980, OPUNC06G09160, OPUNC06G09350, OPUNC06G10900, OPUNC06G11300, OPUNC06G11310, OPUNC06G11680, OPUNC06G12120, OPUNC06G12450, OPUNC06G12640, OPUNC06G13730, OPUNC06G14540, OPUNC06G14730, OPUNC06G14740, OPUNC06G15150, OPUNC06G15210, OPUNC06G15290, OPUNC06G15460, OPUNC06G16180, OPUNC06G16360, OPUNC06G16380, OPUNC06G17020,
OPUNC06G17220, OPUNC06G17260, OPUNC06G17670, OPUNC06G18160, OPUNC06G18290, OPUNC06G18580, OPUNC06G18620, OPUNC06G19410, OPUNC06G19460, OPUNC06G19790, OPUNC06G19950, OPUNC06G20310, OPUNC06G21540, OPUNC06G22020, OPUNC06G22640, OPUNC06G23110, OPUNC06G23180, OPUNC06G23250, OPUNC06G24630, OPUNC07G00420, OPUNC07G01130, OPUNC07G01600, OPUNC07G01750, OPUNC07G01940, OPUNC07G02060,
OPUNC07G02350, OPUNC07G02370, OPUNC07G02800, OPUNC07G03210, OPUNC07G03720, OPUNC07G03910, OPUNC07G04040, OPUNC07G04350, OPUNC07G04420, OPUNC07G05310, OPUNC07G05460, OPUNC07G05560, OPUNC07G05780, OPUNC07G05790, OPUNC07G06100, OPUNC07G06400, OPUNC07G06540, OPUNC07G06860, OPUNC07G07090, OPUNC07G07220, OPUNC07G08150, OPUNC07G08170, OPUNC07G08610, OPUNC07G08640, OPUNC07G08830,
OPUNC07G09100, OPUNC07G09120, OPUNC07G09760, OPUNC07G09890, OPUNC07G10030, OPUNC07G10370, OPUNC07G10490, OPUNC07G11420, OPUNC07G12160, OPUNC07G12320, OPUNC07G12550, OPUNC07G12820, OPUNC07G13290, OPUNC07G13860, OPUNC07G14210, OPUNC07G14520, OPUNC07G14610, OPUNC07G14730, OPUNC07G15050, OPUNC07G15590, OPUNC07G15890, OPUNC07G16390, OPUNC07G16570, OPUNC07G16740, OPUNC07G16770,
OPUNC07G16860, OPUNC07G17010, OPUNC07G17340, OPUNC07G17550, OPUNC07G17860, OPUNC07G18070, OPUNC07G19020, OPUNC07G19050, OPUNC07G19970, OPUNC07G20000, OPUNC07G20290, OPUNC07G20600, OPUNC07G20840, OPUNC07G21450, OPUNC07G22050, OPUNC07G24270, OPUNC07G24770, OPUNC07G25400, OPUNC07G25510, OPUNC07G25830, OPUNC08G00300, OPUNC08G00340, OPUNC08G00650, OPUNC08G00800, OPUNC08G00810,
OPUNC08G00880, OPUNC08G00890, OPUNC08G01120, OPUNC08G01250, OPUNC08G01300, OPUNC08G01310, OPUNC08G01430, OPUNC08G01790, OPUNC08G02150, OPUNC08G02260, OPUNC08G02430, OPUNC08G02540, OPUNC08G02940, OPUNC08G02950, OPUNC08G03080, OPUNC08G03280, OPUNC08G03580, OPUNC08G03620, OPUNC08G04030, OPUNC08G04290, OPUNC08G05050, OPUNC08G05770, OPUNC08G05800, OPUNC08G05880, OPUNC08G06040,
OPUNC08G06050, OPUNC08G06760, OPUNC08G07080, OPUNC08G07810, OPUNC08G07930, OPUNC08G09340, OPUNC08G09460, OPUNC08G09810, OPUNC08G10100, OPUNC08G10120, OPUNC08G10650, OPUNC08G11300, OPUNC08G11460, OPUNC08G11630, OPUNC08G11660, OPUNC08G11670, OPUNC08G12110, OPUNC08G12290, OPUNC08G12640, OPUNC08G12840, OPUNC08G13220, OPUNC08G14490, OPUNC08G15030, OPUNC08G15040, OPUNC08G15480,
OPUNC08G16270, OPUNC08G16320, OPUNC08G16460, OPUNC08G17380, OPUNC08G17810, OPUNC08G18190, OPUNC08G18200, OPUNC08G18390, OPUNC08G18670, OPUNC08G18930, OPUNC08G18960, OPUNC08G18990, OPUNC08G19130, OPUNC08G19370, OPUNC08G19550, OPUNC08G19730, OPUNC08G19910, OPUNC08G20750, OPUNC08G20760, OPUNC08G21000, OPUNC08G21050, OPUNC08G21210, OPUNC08G21270, OPUNC08G21310, OPUNC08G21690,
OPUNC08G21740, OPUNC08G21880, OPUNC08G21980, OPUNC08G21990, OPUNC08G22040, OPUNC09G00090, OPUNC09G00450, OPUNC09G00730, OPUNC09G00810, OPUNC09G01170, OPUNC09G01190, OPUNC09G02200, OPUNC09G02410, OPUNC09G02830, OPUNC09G03220, OPUNC09G03930, OPUNC09G03940, OPUNC09G04130, OPUNC09G04200, OPUNC09G04390, OPUNC09G05490, OPUNC09G05590, OPUNC09G05690, OPUNC09G05720, OPUNC09G06110,
OPUNC09G06550, OPUNC09G06770, OPUNC09G07210, OPUNC09G07480, OPUNC09G07540, OPUNC09G08290, OPUNC09G09960, OPUNC09G10100, OPUNC09G11090, OPUNC09G11330, OPUNC09G11420, OPUNC09G11750, OPUNC09G12330, OPUNC09G12380, OPUNC09G12970, OPUNC09G13440, OPUNC09G13660, OPUNC09G14030, OPUNC09G14370, OPUNC09G14700, OPUNC09G15150, OPUNC09G15360, OPUNC09G16100, OPUNC09G16200, OPUNC09G16650,
OPUNC09G16850, OPUNC09G17100, OPUNC09G17200, OPUNC09G17910, OPUNC09G17970, OPUNC10G00710, OPUNC10G00900, OPUNC10G01850, OPUNC10G02700, OPUNC10G03270, OPUNC10G04730, OPUNC10G04810, OPUNC10G05120, OPUNC10G05130, OPUNC10G05570, OPUNC10G05900, OPUNC10G06350, OPUNC10G06580, OPUNC10G07430, OPUNC10G07540, OPUNC10G07850, OPUNC10G08260, OPUNC10G08470, OPUNC10G08500, OPUNC10G09310,
OPUNC10G09590, OPUNC10G11300, OPUNC10G11430, OPUNC10G11460, OPUNC10G11670, OPUNC10G11700, OPUNC10G12740, OPUNC10G12830, OPUNC10G13050, OPUNC10G13210, OPUNC10G13850, OPUNC10G13860, OPUNC10G14310, OPUNC10G14400, OPUNC10G14410, OPUNC10G14450, OPUNC10G14960, OPUNC10G15160, OPUNC10G15540, OPUNC10G15630, OPUNC10G17090, OPUNC10G17160, OPUNC10G18060, OPUNC10G18110, OPUNC11G00290,
OPUNC11G00610, OPUNC11G00630, OPUNC11G01080, OPUNC11G01330, OPUNC11G01830, OPUNC11G02300, OPUNC11G02450, OPUNC11G02720, OPUNC11G03070, OPUNC11G03330, OPUNC11G04920, OPUNC11G05070, OPUNC11G05110, OPUNC11G05360, OPUNC11G06170, OPUNC11G06220, OPUNC11G06360, OPUNC11G07570, OPUNC11G07630, OPUNC11G07720, OPUNC11G08010, OPUNC11G08210, OPUNC11G08420, OPUNC11G08770, OPUNC11G08830,
OPUNC11G09190, OPUNC11G09330, OPUNC11G09540, OPUNC11G09610, OPUNC11G10070, OPUNC11G10440, OPUNC11G10460, OPUNC11G10510, OPUNC11G10950, OPUNC11G11700, OPUNC11G11900, OPUNC11G12330, OPUNC11G12840, OPUNC11G13230, OPUNC11G13440, OPUNC11G13510, OPUNC11G13520, OPUNC11G13990, OPUNC11G15470, OPUNC11G15500, OPUNC11G15510, OPUNC11G15610, OPUNC11G16170, OPUNC11G16460, OPUNC11G16470,
OPUNC11G16630, OPUNC11G17080, OPUNC11G17120, OPUNC11G18190, OPUNC11G18660, OPUNC11G19660, OPUNC12G00980, OPUNC12G02260, OPUNC12G02270, OPUNC12G02470, OPUNC12G03430, OPUNC12G03540, OPUNC12G03950, OPUNC12G04370, OPUNC12G04500, OPUNC12G04560, OPUNC12G04590, OPUNC12G04640, OPUNC12G04660, OPUNC12G05390, OPUNC12G05490, OPUNC12G05710, OPUNC12G06240, OPUNC12G06280, OPUNC12G06700,
OPUNC12G07080, OPUNC12G07140, OPUNC12G07400, OPUNC12G07620, OPUNC12G07640, OPUNC12G07750, OPUNC12G08230, OPUNC12G08250, OPUNC12G08690, OPUNC12G09330, OPUNC12G09380, OPUNC12G09610, OPUNC12G09640, OPUNC12G09690, OPUNC12G09970, OPUNC12G10140, OPUNC12G10180, OPUNC12G10270, OPUNC12G10890, OPUNC12G12070, OPUNC12G12540, OPUNC12G12590, OPUNC12G12800, OPUNC12G13200, OPUNC12G13400,
OPUNC12G13460, OPUNC12G13530, OPUNC12G13630, OPUNC12G13870, OPUNC12G15540, OPUNC12G15710, OPUNC12G15790, OPUNC12G15930, OPUNC12G16180, OPUNC12G16320, OPUNC12G16440, OPUNC12G16490, OPUNC12G16940, OPUNC12G17320, OPUNC12G17640, OPUNC12G18280, OPUNC12G18420, OP_Ba0089L24.17
